Vibrio_splendidus_S52_bc47_testmultiplegenomes (TheMEMOLab/SalmonMicrobialGenomeAtlas_SMGA): Reactions with no subsystem (part 1 of 3)
Organism: Vibrio splendidus
317 reactions and 257 genes.

1. ferrocytochrome c hydrogen peroxide oxidoreductase, EC 1.11.1.5
   2 H2O + 2 Ferricytochrome c-553 → 2 H+ + Hydrogen peroxide + 2 Ferrocytochrome c-553  (cytosol)
   Genes: Vibrio_splendidus_S52_bc47__testmultiplegenomes.RAST.CDS.3320

2. polyphosphate kinase, EC 2.7.4.1
   ATP + H+ + Diphosphate ⇌ ADP + Inorganic triphosphate  (cytosol)
   Genes: Vibrio_splendidus_S52_bc47__testmultiplegenomes.RAST.CDS.473

3. Triphosphate phosphohydrolase, EC 3.6.1.1, 3.6.1.25
   H2O + Inorganic triphosphate → 2 H+ + Phosphate + Diphosphate  (cytosol)
   Genes: Vibrio_splendidus_S52_bc47__testmultiplegenomes.RAST.CDS.617

4. adenylate kinase Inorganic triphosphate
   AMP + Inorganic triphosphate ⇌ ADP + Diphosphate  (cytosol)
   Genes: Vibrio_splendidus_S52_bc47__testmultiplegenomes.RAST.CDS.1878

5. R_rxn42230, EC 2.5.1.17
   2 ATP + Reduced-Flavoproteins + 2 Cbi(II) ⇌ 3 H+ + 2 Inorganic triphosphate + 2 Adenosyl cobinamide + Oxidized-Flavoproteins  (cytosol)
   Genes: Vibrio_splendidus_S52_bc47__testmultiplegenomes.RAST.CDS.3888 or (Vibrio_splendidus_S52_bc47__testmultiplegenomes.RAST.CDS.2045 or Vibrio_splendidus_S52_bc47__testmultiplegenomes.RAST.CDS.4330)

6. D Mannitol 1 phosphate NAD plus 5 oxidoreductase, EC 1.1.1.17
   NAD+ + D-Mannitol 1-phosphate ⇌ H+ + NADH + D-Fructose 6-phosphate  (cytosol)
   Genes: Vibrio_splendidus_S52_bc47__testmultiplegenomes.RAST.CDS.4213

7. D glucose 6 phosphate aldose ketose isomerase, EC 5.3.1.9
   D-Glucose 6-phosphate ⇌ D-Fructose 6-phosphate  (cytosol)
   Genes: Vibrio_splendidus_S52_bc47__testmultiplegenomes.RAST.CDS.742

8. D mannose 6 phosphate aldose ketose isomerase, EC 5.3.1.8
   D-Mannose 6-phosphate ⇌ D-Fructose 6-phosphate  (cytosol)
   Genes: Vibrio_splendidus_S52_bc47__testmultiplegenomes.RAST.CDS.4178 or Vibrio_splendidus_S52_bc47__testmultiplegenomes.RAST.CDS.4729 or Vibrio_splendidus_S52_bc47__testmultiplegenomes.RAST.CDS.4036

9. ATP D fructose 6 phosphotransferase, EC 2.7.1.1, 2.7.1.4
   ATP + D-Fructose → H+ + ADP + D-Fructose 6-phosphate  (cytosol)
   Genes: Vibrio_splendidus_S52_bc47__testmultiplegenomes.RAST.CDS.4068

10. 6 phospho beta D glucosyl 1 4 D glucose 6 phosphoglucohydrolase, EC 3.2.1.86
   H2O + 6-Phospho-beta-D-glucosyl-(1,4)-D-glucose → D-Glucose + D-Glucose 6-phosphate  (cytosol)
   Genes: Vibrio_splendidus_S52_bc47__testmultiplegenomes.RAST.CDS.4428 or Vibrio_splendidus_S52_bc47__testmultiplegenomes.RAST.CDS.99

11. Arbutin 6 phosphate glucohydrolase, EC 3.2.1.86
   H2O + Arbutin 6-phosphate ⇌ D-Glucose 6-phosphate + Hydroquinone  (cytosol)
   Genes: Vibrio_splendidus_S52_bc47__testmultiplegenomes.RAST.CDS.4428 or Vibrio_splendidus_S52_bc47__testmultiplegenomes.RAST.CDS.99

12. Lactose galactohydrolase, EC 3.2.1.108, 3.2.1.23
   H2O + Lactose ⇌ D-Glucose + D-Galactose  (cytosol)
   Genes: Vibrio_splendidus_S52_bc47__testmultiplegenomes.RAST.CDS.1702 or Vibrio_splendidus_S52_bc47__testmultiplegenomes.RAST.CDS.4156

13. Amylomaltase maltohexaose, EC 2.4.1.25
   Maltose + Maltohexaose ⇌ D-Glucose + Maltoheptaose  (cytosol)
   Genes: Vibrio_splendidus_S52_bc47__testmultiplegenomes.RAST.CDS.4536

14. Cystathionine L homocysteine lyase deaminating, EC 4.4.1.8
   H2O + L-Cystathionine → Ammonium + Pyruvate + L-Homocysteine  (cytosol)
   Genes: Vibrio_splendidus_S52_bc47__testmultiplegenomes.RAST.CDS.3056 or Vibrio_splendidus_S52_bc47__testmultiplegenomes.RAST.CDS.2288

15. CTP pyruvate 2 O phosphotransferase, EC 2.7.1.40
   Pyruvate + CTP → H+ + Phosphoenolpyruvate + CDP  (cytosol)
   Genes: Vibrio_splendidus_S52_bc47__testmultiplegenomes.RAST.CDS.2070 or Vibrio_splendidus_S52_bc47__testmultiplegenomes.RAST.CDS.647

16. ribonucleoside diphosphate reductase CDP glutaredoxin
   CDP + grxr ⇌ H2O + DCDP + grxo  (cytosol)
   Genes: Vibrio_splendidus_S52_bc47__testmultiplegenomes.RAST.CDS.2976 or Vibrio_splendidus_S52_bc47__testmultiplegenomes.RAST.CDS.3949

17. phosphoadenylyl sulfate reductase glutaredoxin, EC 1.8.4.8
   3'-Phosphoadenylyl sulfate + grxr ⇌ H+ + Adenosine 3',5'-bisphosphate + Sulfite + grxo  (cytosol)
   Genes: Vibrio_splendidus_S52_bc47__testmultiplegenomes.RAST.CDS.3949 or Vibrio_splendidus_S52_bc47__testmultiplegenomes.RAST.CDS.2976

18. ribonucleoside diphosphate reductase ADP glutaredoxin
   ADP + grxr ⇌ H2O + DADP + grxo  (cytosol)
   Genes: Vibrio_splendidus_S52_bc47__testmultiplegenomes.RAST.CDS.3949 or Vibrio_splendidus_S52_bc47__testmultiplegenomes.RAST.CDS.2976

19. Guanylate kinase
   H+ + GMP + DATP ⇌ GDP + DADP  (cytosol)
   Genes: Vibrio_splendidus_S52_bc47__testmultiplegenomes.RAST.CDS.927

20. ribonucleoside diphosphate reductase UDP glutaredoxin
   UDP + grxr ⇌ H2O + DUDP + grxo  (cytosol)
   Genes: Vibrio_splendidus_S52_bc47__testmultiplegenomes.RAST.CDS.3949 or Vibrio_splendidus_S52_bc47__testmultiplegenomes.RAST.CDS.2976

21. Adenosine 3 5 bisphosphate 3 phosphohydrolase, EC 3.1.3.7
   H2O + Adenosine 3',5'-bisphosphate → Phosphate + AMP  (cytosol)
   Genes: Vibrio_splendidus_S52_bc47__testmultiplegenomes.RAST.CDS.941

22. UTP pyruvate 2 O phosphotransferase, EC 2.7.1.40
   Pyruvate + UTP → H+ + UDP + Phosphoenolpyruvate  (cytosol)
   Genes: Vibrio_splendidus_S52_bc47__testmultiplegenomes.RAST.CDS.647 or Vibrio_splendidus_S52_bc47__testmultiplegenomes.RAST.CDS.2070

23. 3 Phospho D glyceroyl phosphate phosphohydrolase, EC 3.6.1.7
   H2O + 3-Phospho-D-glyceroyl phosphate → H+ + Phosphate + 3-Phospho-D-glycerate  (cytosol)
   Genes: Vibrio_splendidus_S52_bc47__testmultiplegenomes.RAST.CDS.2473

24. Dihydrolipoamide NAD plus oxidoreductase, EC 1.8.1.4
   NAD+ + Dihydrolipoamide ⇌ H+ + NADH + Lipoamide  (cytosol)
   Genes: Vibrio_splendidus_S52_bc47__testmultiplegenomes.RAST.CDS.1293 or Vibrio_splendidus_S52_bc47__testmultiplegenomes.RAST.CDS.1580

25. 3 Hydroxy 2 methylpropanoate NAD plus oxidoreductase, EC 1.1.1.31
   NAD+ + 3-Hydroxy-2-methylpropanoate ⇌ H+ + NADH + 2-Methyl-3-oxopropanoate  (cytosol)
   Genes: Vibrio_splendidus_S52_bc47__testmultiplegenomes.RAST.CDS.193 or Vibrio_splendidus_S52_bc47__testmultiplegenomes.RAST.CDS.1031

26. O Succinylbenzoyl CoA 1 4 dihydroxy 2 naphthoate lyase, EC 4.1.3.36
   O-Succinylbenzoyl-CoA → CoA + 1,4-Dihydroxy-2-naphthoate  (cytosol)
   Genes: Vibrio_splendidus_S52_bc47__testmultiplegenomes.RAST.CDS.148

27. S 2 Aceto 2 hydroxybutanoate pyruvate lyase carboxylating, EC 2.2.1.6
   Hydroxy ethyl Thiamin diphosphate + 2-Oxobutanoate ⇌ Thiamine diphosphate + (S)-2-Aceto-2-hydroxybutanoate  (cytosol)
   Genes: (Vibrio_splendidus_S52_bc47__testmultiplegenomes.RAST.CDS.651 or Vibrio_splendidus_S52_bc47__testmultiplegenomes.RAST.CDS.1079) and (Vibrio_splendidus_S52_bc47__testmultiplegenomes.RAST.CDS.1080 or Vibrio_splendidus_S52_bc47__testmultiplegenomes.RAST.CDS.652)

28. GramNegativeBiomass auto biomass
   40.1102 ATP + 35.5403 H2O + 0.00280616 Thiamine diphosphate + 0.00280616 Riboflavin + 0.00280616 NAD+ + 0.00280616 Fe2+ + 0.00280616 Iron (Fe3+) + 0.00280616 NADP+ + 0.219088 L-Glutamate + 0.219088 L-Glutamine + 0.00280616 Reduced glutathione + 0.00280616 CoA + 0.0908319 UTP + 0.00280616 FMN + 0.00280616 FAD + 0.00280616 Pyridoxal 5'-phosphate + 0.127801 L-Methionine + 0.00280616 S-Adenosyl-L-methionine + 0.179456 L-Serine + 0.427934 L-Alanine + 0.00280616 Protoheme + 0.135407 GTP + 0.200831 L-Aspartate + 0.50987 Glycine + 0.00280616 UDP-N-acetyl-D-glucosamine + 0.285438 L-Lysine + 0.200831 L-Asparagine + 0.0841036 CTP + 0.00280616 Sulfate + 0.246697 L-Arginine + 0.0472019 L-Tryptophan + 0.154519 L-Phenylalanine + 0.120677 L-Tyrosine + 0.211073 L-Threonine + 0.0761465 L-Cysteine + 0.00280616 5,6,7,8-Tetrahydrofolate + 0.00280616 10-Formyltetrahydrofolate + 0.00280616 5-Methyltetrahydrofolate + 0.00280616 Biotin + 0.375389 L-Leucine + 0.0178801 DATP + 0.00280616 Putrescine + 0.0792636 L-Histidine + 0.352233 L-Valine + 0.184355 L-Proline + 0.00280616 Adenosylcobalamin + 0.0141631 DGTP + 0.0178801 DTTP + 0.241799 L-Isoleucine + 0.0141631 DCTP + 0.00280616 Siroheme + 0.00280616 Co2+ + 0.0250106 Undecaprenyl diphosphate + 0.00280616 Zinc + 0.00280616 Spermidine + 0.00280616 Potassium + 0.00280616 ACP + 0.00280616 Calcium + 0.00280616 Copper + 0.00280616 Manganese + 0.0311453 Phosphatidylethanolamine (dioctadecanoyl, n-C18:0) + 0.0311453 Phosphatidylglycerol (dioctadecanoyl, n-C18:0) + 0.00280616 Chloride + 0.00280616 Ubiquinone-8 + 0.00280616 Menaquinone 8 + 0.00280616 2-Demethylmenaquinone 8 + 0.0250106 Core oligosaccharide lipid A + 0.00280616 Magnesium + 0.0250106 PGP + 0.0311453 Cardiolipin (tetraoctadecanoyl, n-C18:0) + proteinsynth + dnarep + rnatrans → 40 H+ + 40 ADP + 39.9972 Phosphate + Biomass: total + 0.484605 Diphosphate + 0.00280616 5,6-Dimethylbenzimidazole + 0.00280616 Cobinamide + 0.00280616 Apoprotein + 0.0250106 PGPm1  (cytosol)

29. Peptidoglycan subunit synthesis
   Undecaprenyl-diphospho-N-acetylmuramoyl-(N-acetylglucosamine)-L-ala-D-glu-meso-2,6-diaminopimeloyl-D-ala-D-ala + PGPm1 ⇌ Undecaprenyl diphosphate + PGP  (cytosol)
   Genes: Vibrio_splendidus_S52_bc47__testmultiplegenomes.RAST.CDS.1595 or Vibrio_splendidus_S52_bc47__testmultiplegenomes.RAST.CDS.1297

30. ATP L selenomethione S adenosyltransferase, EC 2.5.1.6
   ATP + H2O + Selenomethionine → H+ + Phosphate + Diphosphate + Se-Adenosylselenomethionine  (cytosol)
   Genes: Vibrio_splendidus_S52_bc47__testmultiplegenomes.RAST.CDS.1499

31. Undecaprenyl diphospho N acetylmuramoyl N acetylglucosamine, EC 6.3.1.2
   ATP + Ammonium + Undecaprenyl-diphospho-N-acetylmuramoyl-(N-acetylglucosamine)-L-alanyl-D-glutamyl-L-lysyl-D-alanyl-D-alanine → H+ + ADP + Phosphate + Undecaprenyl-diphospho-N-acetylmuramoyl-(N-acetylglucosamine)-L-alanyl-D-glutaminyl-L-lysyl-D-alanyl-D-alanine  (cytosol)
   Genes: Vibrio_splendidus_S52_bc47__testmultiplegenomes.RAST.CDS.965

32. Undecaprenyl diphospho N acetylmuramoyl N acetylglucosamine, EC 6.3.1.2
   ATP + Ammonium + Undecaprenyl-diphospho-N-acetylmuramoyl-(N-acetylglucosamine)-L-ala-D-glu-meso-2,6-diaminopimeloyl-D-ala-D-ala → H+ + ADP + Phosphate + Undecaprenyl-diphospho-N-acetylmuramoyl-(N-acetylglucosamine)-L-alanyl-D-glutaminyl-meso-2,6-diaminopimeloyl-D-alanyl-D-alanine  (cytosol)
   Genes: Vibrio_splendidus_S52_bc47__testmultiplegenomes.RAST.CDS.965

33. R05613, EC 2.5.1.-, 2.5.1.33
   Isopentenyl diphosphate + All trans Pentaprenyl diphosphate → H+ + Diphosphate + All trans Hexaprenyl diphosphate  (cytosol)
   Genes: Vibrio_splendidus_S52_bc47__testmultiplegenomes.RAST.CDS.680

34. R05612, EC 2.5.1.-, 2.5.1.30
   Isopentenyl diphosphate + All trans Hexaprenyl diphosphate → H+ + Diphosphate + All-trans-Heptaprenyl diphosphate  (cytosol)
   Genes: Vibrio_splendidus_S52_bc47__testmultiplegenomes.RAST.CDS.680

35. nitric oxide NADPH2 oxygen oxidoreductase, EC 1.14.12.17
   2 O2 + NADH + 2 Nitric oxide → H+ + NAD+ + 2 Nitrate  (cytosol)
   Genes: Vibrio_splendidus_S52_bc47__testmultiplegenomes.RAST.CDS.3643

36. nitric oxide NADPH2 oxygen oxidoreductase, EC 1.14.12.17
   2 O2 + NADPH + 2 Nitric oxide → H+ + NADP+ + 2 Nitrate  (cytosol)
   Genes: Vibrio_splendidus_S52_bc47__testmultiplegenomes.RAST.CDS.3643

37. R06063
   H2O + 5-Hydroxyisourate → H+ + CO2 + alltn_R  (cytosol)
   Genes: unknown gene

38. R06064
   H2O + 5-Hydroxyisourate → H+ + CO2 + Allantoin  (cytosol)
   Genes: unknown gene

39. FACOAL140ISO, EC 6.2.1.3
   ATP + CoA + Fatty acid (Iso-C14:0) → Diphosphate + AMP + itdcoa  (cytosol)
   Genes: Vibrio_splendidus_S52_bc47__testmultiplegenomes.RAST.CDS.653 or Vibrio_splendidus_S52_bc47__testmultiplegenomes.RAST.CDS.1926 or Vibrio_splendidus_S52_bc47__testmultiplegenomes.RAST.CDS.1672 or Vibrio_splendidus_S52_bc47__testmultiplegenomes.RAST.CDS.3514

40. isotetradecanoyl glycerol 3 phosphate O acyltransferase, EC 2.3.1.15
   Glycerol 3-phosphate + itdcoa → CoA + 1itdecg3p  (cytosol)
   Genes: Vibrio_splendidus_S52_bc47__testmultiplegenomes.RAST.CDS.1186

41. FACOAL150anteiso, EC 6.2.1.3
   ATP + CoA + Fatty acid (Anteiso-C15:0) → Diphosphate + AMP + aipdcoa  (cytosol)
   Genes: Vibrio_splendidus_S52_bc47__testmultiplegenomes.RAST.CDS.653 or Vibrio_splendidus_S52_bc47__testmultiplegenomes.RAST.CDS.1926 or Vibrio_splendidus_S52_bc47__testmultiplegenomes.RAST.CDS.1672 or Vibrio_splendidus_S52_bc47__testmultiplegenomes.RAST.CDS.3514

42. anteisopentadecanoyl glycerol 3 phosphate O acyltransferase, EC 2.3.1.15
   Glycerol 3-phosphate + aipdcoa → CoA + 1aipdecg3p  (cytosol)
   Genes: Vibrio_splendidus_S52_bc47__testmultiplegenomes.RAST.CDS.1186

43. FACOAL150ISO, EC 6.2.1.3
   ATP + CoA + Fatty acid (Iso-C15:0) → Diphosphate + AMP + ipdcoa  (cytosol)
   Genes: Vibrio_splendidus_S52_bc47__testmultiplegenomes.RAST.CDS.3514 or Vibrio_splendidus_S52_bc47__testmultiplegenomes.RAST.CDS.653 or Vibrio_splendidus_S52_bc47__testmultiplegenomes.RAST.CDS.1672 or Vibrio_splendidus_S52_bc47__testmultiplegenomes.RAST.CDS.1926

44. isopentadecanoyl glycerol 3 phosphate O acyltransferase, EC 2.3.1.15
   Glycerol 3-phosphate + ipdcoa → CoA + 1ipdecg3p  (cytosol)
   Genes: Vibrio_splendidus_S52_bc47__testmultiplegenomes.RAST.CDS.1186

45. FACOAL160ISO, EC 6.2.1.3
   ATP + CoA + Fatty acid (iso-C16:0) → Diphosphate + AMP + ihdcoa  (cytosol)
   Genes: Vibrio_splendidus_S52_bc47__testmultiplegenomes.RAST.CDS.3514 or Vibrio_splendidus_S52_bc47__testmultiplegenomes.RAST.CDS.653 or Vibrio_splendidus_S52_bc47__testmultiplegenomes.RAST.CDS.1926 or Vibrio_splendidus_S52_bc47__testmultiplegenomes.RAST.CDS.1672

46. isohexadecanoyl glycerol 3 phosphate O acyltransferase, EC 2.3.1.15
   Glycerol 3-phosphate + ihdcoa → CoA + 1ihdecg3p  (cytosol)
   Genes: Vibrio_splendidus_S52_bc47__testmultiplegenomes.RAST.CDS.1186

47. FACOAL170anteiso, EC 6.2.1.3
   ATP + CoA + Fatty acid (Anteiso-C17:0) → Diphosphate + AMP + aihpdcoa  (cytosol)
   Genes: Vibrio_splendidus_S52_bc47__testmultiplegenomes.RAST.CDS.1672 or Vibrio_splendidus_S52_bc47__testmultiplegenomes.RAST.CDS.1926 or Vibrio_splendidus_S52_bc47__testmultiplegenomes.RAST.CDS.653 or Vibrio_splendidus_S52_bc47__testmultiplegenomes.RAST.CDS.3514

48. anteisoheptadecanoyl glycerol 3 phosphate O acyltransferase, EC 2.3.1.15
   Glycerol 3-phosphate + aihpdcoa → CoA + 1aihpdecg3p  (cytosol)
   Genes: Vibrio_splendidus_S52_bc47__testmultiplegenomes.RAST.CDS.1186

49. FACOAL170ISO, EC 6.2.1.3
   ATP + CoA + Fatty acid (Iso-C17:0) → Diphosphate + AMP + ihpdcoa  (cytosol)
   Genes: Vibrio_splendidus_S52_bc47__testmultiplegenomes.RAST.CDS.653 or Vibrio_splendidus_S52_bc47__testmultiplegenomes.RAST.CDS.1926 or Vibrio_splendidus_S52_bc47__testmultiplegenomes.RAST.CDS.1672 or Vibrio_splendidus_S52_bc47__testmultiplegenomes.RAST.CDS.3514

50. isoheptadecanoyl glycerol 3 phosphate O acyltransferase, EC 2.3.1.15
   Glycerol 3-phosphate + ihpdcoa → CoA + 1ihpdecg3p  (cytosol)
   Genes: Vibrio_splendidus_S52_bc47__testmultiplegenomes.RAST.CDS.1186

51. 4 methyl 3 hydroxy hexanoyl ACP hydro lyase, EC 4.2.1.0
   4-methyl-3-hydroxy-hexanoyl-ACP ⇌ H2O + 4mthex2eACP  (cytosol)
   Genes: Vibrio_splendidus_S52_bc47__testmultiplegenomes.RAST.CDS.1805 or Vibrio_splendidus_S52_bc47__testmultiplegenomes.RAST.CDS.2506

52. 6 methyl 3 hydroxy octanoyl ACP hydro lyase, EC 4.2.1.0
   6m3hocACP ⇌ H2O + 6mtoct2eACP  (cytosol)
   Genes: Vibrio_splendidus_S52_bc47__testmultiplegenomes.RAST.CDS.2506

53. 8 methyl 3 hydroxy decanoyl ACP hydro lyase, EC 4.2.1.0
   8m3hdcaACP ⇌ H2O + 8mtdec2eACP  (cytosol)
   Genes: Vibrio_splendidus_S52_bc47__testmultiplegenomes.RAST.CDS.2506

54. 10 methyl 3 hydroxy dodecanoyl ACP hydro lyase, EC 4.2.1.0
   10m3hddcaACP ⇌ H2O + 10mtddec2eACP  (cytosol)
   Genes: Vibrio_splendidus_S52_bc47__testmultiplegenomes.RAST.CDS.1805 or Vibrio_splendidus_S52_bc47__testmultiplegenomes.RAST.CDS.2506

55. 12 methyl 3 hydroxy tetra decanoyl ACP hydro lyase, EC 4.2.1.0
   12m3hmyrsACP ⇌ H2O + 12mtmrs2eACP  (cytosol)
   Genes: Vibrio_splendidus_S52_bc47__testmultiplegenomes.RAST.CDS.2506

56. 14 methyl 3 hydroxy hexa decanoyl ACP hydro lyase, EC 4.2.1.0
   14m3hpalmACP ⇌ H2O + 14mtpalm2eACP  (cytosol)
   Genes: Vibrio_splendidus_S52_bc47__testmultiplegenomes.RAST.CDS.1805 or Vibrio_splendidus_S52_bc47__testmultiplegenomes.RAST.CDS.2506

57. 5 methyl 3 hydroxy hexanoyl ACP hydro lyase, EC 4.2.1.0
   5m3hhexACP ⇌ H2O + 5mthex2eACP  (cytosol)
   Genes: Vibrio_splendidus_S52_bc47__testmultiplegenomes.RAST.CDS.1805 or Vibrio_splendidus_S52_bc47__testmultiplegenomes.RAST.CDS.2506

58. 7 methyl 3 hydroxy octanoyl ACP hydro lyase, EC 4.2.1.0
   7m3hocACP ⇌ H2O + 7mtoct2eACP  (cytosol)
   Genes: Vibrio_splendidus_S52_bc47__testmultiplegenomes.RAST.CDS.1805 or Vibrio_splendidus_S52_bc47__testmultiplegenomes.RAST.CDS.2506

59. 9 methyl 3 hydroxy decanoyl ACP hydro lyase, EC 4.2.1.0
   9m3hdcaACP ⇌ H2O + 9mtdec2eACP  (cytosol)
   Genes: Vibrio_splendidus_S52_bc47__testmultiplegenomes.RAST.CDS.2506

60. 11 methyl 3 hydroxy dodecanoyl ACP hydro lyase, EC 4.2.1.0
   11m3hddcaACP ⇌ H2O + 11mtddec2eACP  (cytosol)
   Genes: Vibrio_splendidus_S52_bc47__testmultiplegenomes.RAST.CDS.2506 or Vibrio_splendidus_S52_bc47__testmultiplegenomes.RAST.CDS.1805

61. 13 methyl 3 hydroxy tetra decanoyl ACP hydro lyase, EC 4.2.1.0
   13m3hmyrsACP ⇌ H2O + 13mtmrs2eACP  (cytosol)
   Genes: Vibrio_splendidus_S52_bc47__testmultiplegenomes.RAST.CDS.2506

62. 15 methyl 3 hydroxy hexa decanoyl ACP hydro lyase, EC 4.2.1.0
   15m3hpalmACP ⇌ H2O + 15mtpalm2eACP  (cytosol)
   Genes: Vibrio_splendidus_S52_bc47__testmultiplegenomes.RAST.CDS.2506 or Vibrio_splendidus_S52_bc47__testmultiplegenomes.RAST.CDS.1805

63. Acyl carrier protein acetyltransferase
   CoA + Myristoyl-ACP (n-C14:0ACP) ⇌ Tetradecanoyl-CoA (n-C14:0CoA) + ACP  (cytosol)
   Genes: Vibrio_splendidus_S52_bc47__testmultiplegenomes.RAST.CDS.2055

64. stearyl ACP acyl carrier protein transferase, EC 2.3.1.3
   H+ + CoA + Octadecanoyl-ACP (n-C18:0ACP) ⇌ ACP + Stearoyl-CoA (n-C18:0CoA)  (cytosol)
   Genes: Vibrio_splendidus_S52_bc47__testmultiplegenomes.RAST.CDS.2055

65. acyl acyl carrier protein synthetase n C14 1, EC 6.2.1.20
   ATP + ACP + Tetradecenoate (n-C14:1) → 2 H+ + Diphosphate + AMP + Cis-tetradec-7-enoyl-[acyl-carrier protein] (n-C14:1)  (cytosol)
   Genes: Vibrio_splendidus_S52_bc47__testmultiplegenomes.RAST.CDS.275 or Vibrio_splendidus_S52_bc47__testmultiplegenomes.RAST.CDS.2057 or Vibrio_splendidus_S52_bc47__testmultiplegenomes.RAST.CDS.274

66. glycerol 3 phosphate acyltransferase C14 1, EC 2.3.1.15
   2 H+ + Glycerol 3-phosphate + Cis-tetradec-7-enoyl-[acyl-carrier protein] (n-C14:1) → ACP + 1-tetradec-7-enoyl-sn-glycerol 3-phosphate  (cytosol)
   Genes: Vibrio_splendidus_S52_bc47__testmultiplegenomes.RAST.CDS.1186 or (Vibrio_splendidus_S52_bc47__testmultiplegenomes.RAST.CDS.274 or Vibrio_splendidus_S52_bc47__testmultiplegenomes.RAST.CDS.2057 or Vibrio_splendidus_S52_bc47__testmultiplegenomes.RAST.CDS.275)

67. Lysophospholipase L1 2 acylglycerophosphotidate n C14 1 periplasm, EC 3.1.1.5
   H2O + 1-tetradec-7-enoyl-sn-glycerol 3-phosphate → 2 H+ + Glycerol 3-phosphate + Tetradecenoate (n-C14:1)  (cytosol)
   Genes: Vibrio_splendidus_S52_bc47__testmultiplegenomes.RAST.CDS.4691 or Vibrio_splendidus_S52_bc47__testmultiplegenomes.RAST.CDS.1162

68. glycerol 3 phosphate acyltransferase C12 0, EC 2.3.1.15
   Glycerol 3-phosphate + Dodecanoyl-ACP (n-C12:0ACP) → ACP + 1-dodecanoyl-sn-glycerol 3-phosphate  (cytosol)
   Genes: Vibrio_splendidus_S52_bc47__testmultiplegenomes.RAST.CDS.1186 or (Vibrio_splendidus_S52_bc47__testmultiplegenomes.RAST.CDS.275 or Vibrio_splendidus_S52_bc47__testmultiplegenomes.RAST.CDS.2057 or Vibrio_splendidus_S52_bc47__testmultiplegenomes.RAST.CDS.274)

69. Lysophospholipase L1 2 acylglycerophosphotidate n C12 0 periplasm, EC 3.1.1.5
   H2O + 1-dodecanoyl-sn-glycerol 3-phosphate ⇌ H+ + Glycerol 3-phosphate + Dodecanoate (n-C12:0)  (cytosol)
   Genes: Vibrio_splendidus_S52_bc47__testmultiplegenomes.RAST.CDS.4691 or Vibrio_splendidus_S52_bc47__testmultiplegenomes.RAST.CDS.1162

70. laurate acyl carrier protein ligase, EC 6.2.1.20
   ATP + ACP + Dodecanoate (n-C12:0) → H+ + Diphosphate + AMP + Dodecanoyl-ACP (n-C12:0ACP)  (cytosol)
   Genes: (Vibrio_splendidus_S52_bc47__testmultiplegenomes.RAST.CDS.274 or Vibrio_splendidus_S52_bc47__testmultiplegenomes.RAST.CDS.2057 or Vibrio_splendidus_S52_bc47__testmultiplegenomes.RAST.CDS.275) or Vibrio_splendidus_S52_bc47__testmultiplegenomes.RAST.CDS.143

71. Lysophospholipase L1 2 acylglycerophosphoethanolamine n C12 0 periplasm, EC 3.1.1.5
   H2O + 1-Acyl-sn-glycero-3-phosphoethanolamine (n-C12:0) ⇌ H+ + Sn-Glycero-3-phosphoethanolamine + Dodecanoate (n-C12:0)  (cytosol)
   Genes: Vibrio_splendidus_S52_bc47__testmultiplegenomes.RAST.CDS.4691 or Vibrio_splendidus_S52_bc47__testmultiplegenomes.RAST.CDS.1162

72. Lysophospholipase L1 2 acylglycerophosphoglycerol n C12 0 periplasm, EC 3.1.1.5
   H2O + 1-Acyl-sn-glycero-3-phosphoglycerol (n-C12:0) ⇌ H+ + Dodecanoate (n-C12:0) + Glycerophosphoglycerol  (cytosol)
   Genes: Vibrio_splendidus_S52_bc47__testmultiplegenomes.RAST.CDS.4691 or Vibrio_splendidus_S52_bc47__testmultiplegenomes.RAST.CDS.1162

73. Lysophospholipase L2 2 acylglycerophosphotidate n C12 0, EC 3.1.1.5
   H2O + 2-dodecanoyl-sn-glycerol 3-phosphate ⇌ 2 H+ + Glycerol 3-phosphate + Dodecanoate (n-C12:0)  (cytosol)
   Genes: Vibrio_splendidus_S52_bc47__testmultiplegenomes.RAST.CDS.4691 or Vibrio_splendidus_S52_bc47__testmultiplegenomes.RAST.CDS.1162

74. Lysophospholipase L2 2 acylglycerophosphoethanolamine n C12 0, EC 3.1.1.5
   H2O + 2-Acyl-sn-glycero-3-phosphoethanolamine (n-C12:0) ⇌ H+ + Sn-Glycero-3-phosphoethanolamine + Dodecanoate (n-C12:0)  (cytosol)
   Genes: Vibrio_splendidus_S52_bc47__testmultiplegenomes.RAST.CDS.4691 or Vibrio_splendidus_S52_bc47__testmultiplegenomes.RAST.CDS.1162

75. Lysophospholipase L2 2 acylglycerophosphoglycerol n C12 0, EC 3.1.1.5
   H2O + 2-Acyl-sn-glycero-3-phosphoglycerol (n-C12:0) ⇌ H+ + Dodecanoate (n-C12:0) + Glycerophosphoglycerol  (cytosol)
   Genes: Vibrio_splendidus_S52_bc47__testmultiplegenomes.RAST.CDS.4691 or Vibrio_splendidus_S52_bc47__testmultiplegenomes.RAST.CDS.1162

76. Glycerophosphodiester phosphodiesterase, EC 3.1.4.46
   H2O + Glycerophosphoglycerol → H+ + Glycerol 3-phosphate + Glycerol  (cytosol)
   Genes: Vibrio_splendidus_S52_bc47__testmultiplegenomes.RAST.CDS.3943 or Vibrio_splendidus_S52_bc47__testmultiplegenomes.RAST.CDS.4001

77. glycerol 3 phosphate acyltransferase C14 0, EC 2.3.1.15
   Glycerol 3-phosphate + Myristoyl-ACP (n-C14:0ACP) → ACP + 1-tetradecanoyl-sn-glycerol 3-phosphate  (cytosol)
   Genes: Vibrio_splendidus_S52_bc47__testmultiplegenomes.RAST.CDS.1186

78. 1 tetradecanoyl sn glycerol 3 phosphate O acyltransferase n C14 0, EC 2.3.1.51
   H+ + Myristoyl-ACP (n-C14:0ACP) + 1-tetradecanoyl-sn-glycerol 3-phosphate → ACP + 1,2-ditetradecanoyl-sn-glycerol 3-phosphate  (cytosol)
   Genes: Vibrio_splendidus_S52_bc47__testmultiplegenomes.RAST.CDS.410 or Vibrio_splendidus_S52_bc47__testmultiplegenomes.RAST.CDS.1430

79. palmitate acyl carrier protein ligase, EC 6.2.1.20
   ATP + Hexadecanoate (n-C16:0) + ACP → 2 H+ + Diphosphate + AMP + Palmitoyl-ACP (n-C16:0ACP)  (cytosol)
   Genes: Vibrio_splendidus_S52_bc47__testmultiplegenomes.RAST.CDS.143

80. 3 Oxooctodecanoyl ACP malonyl acyl carrier protein C acyltransferase decarboxylating, EC 2.3.1.0
   Palmitoyl-ACP (n-C16:0ACP) + Malonyl-[acyl-carrier protein] → CO2 + ACP + 3ooctdecACP  (cytosol)
   Genes: Vibrio_splendidus_S52_bc47__testmultiplegenomes.RAST.CDS.1944 or Vibrio_splendidus_S52_bc47__testmultiplegenomes.RAST.CDS.2058 or Vibrio_splendidus_S52_bc47__testmultiplegenomes.RAST.CDS.285 or Vibrio_splendidus_S52_bc47__testmultiplegenomes.RAST.CDS.272

81. 3 Hydroxyoctodecanoyl ACP NADP plus oxidoreductase, EC 1.1.1.0
   H+ + NADPH + 3ooctdecACP ⇌ NADP+ + 3hoctdecACP  (cytosol)
   Genes: Vibrio_splendidus_S52_bc47__testmultiplegenomes.RAST.CDS.2056

82. trans Octodec 2 enoyl ACP hydro lyase, EC 4.2.1.0
   3hoctdecACP ⇌ H2O + Trans-octadec-2-enoyl-[acyl-carrier protein]  (cytosol)
   Genes: Vibrio_splendidus_S52_bc47__testmultiplegenomes.RAST.CDS.1805

83. 3 hydroxyacyl acyl carrier protein dehydratase n C18 0, EC 4.2.1.61
   (R)-3-Hydroxyoctadecanoyl-[acyl-carrier protein] ⇌ H2O + Trans-octadec-2-enoyl-[acyl-carrier protein]  (cytosol)
   Genes: Vibrio_splendidus_S52_bc47__testmultiplegenomes.RAST.CDS.1805

84. acyl acyl carrier protein synthetase n C16 1, EC 6.2.1.20
   ATP + ACP + Hexadecenoate (n-C16:1) → 2 H+ + Diphosphate + AMP + Cis-hexadec-9-enoyl-[acyl-carrier protein] (n-C16:1)  (cytosol)
   Genes: Vibrio_splendidus_S52_bc47__testmultiplegenomes.RAST.CDS.143 or (Vibrio_splendidus_S52_bc47__testmultiplegenomes.RAST.CDS.275 or Vibrio_splendidus_S52_bc47__testmultiplegenomes.RAST.CDS.274 or Vibrio_splendidus_S52_bc47__testmultiplegenomes.RAST.CDS.2057)

85. glycerol 3 phosphate acyltransferase C16 1, EC 2.3.1.15
   2 H+ + Glycerol 3-phosphate + Cis-hexadec-9-enoyl-[acyl-carrier protein] (n-C16:1) → ACP + 1-hexadec-9-enoyl-sn-glycerol 3-phosphate  (cytosol)
   Genes: Vibrio_splendidus_S52_bc47__testmultiplegenomes.RAST.CDS.1186

86. Lysophospholipase L1 2 acylglycerophosphotidate n C16 1 periplasm, EC 3.1.1.5
   H2O + 1-hexadec-9-enoyl-sn-glycerol 3-phosphate ⇌ 2 H+ + Glycerol 3-phosphate + Hexadecenoate (n-C16:1)  (cytosol)
   Genes: Vibrio_splendidus_S52_bc47__testmultiplegenomes.RAST.CDS.4691 or Vibrio_splendidus_S52_bc47__testmultiplegenomes.RAST.CDS.1162

87. glycerol 3 phosphate acyltransferase C16 0, EC 2.3.1.15
   2 H+ + Glycerol 3-phosphate + Palmitoyl-ACP (n-C16:0ACP) → ACP + 1-hexadecanoyl-sn-glycerol 3-phosphate  (cytosol)
   Genes: Vibrio_splendidus_S52_bc47__testmultiplegenomes.RAST.CDS.1186 or (Vibrio_splendidus_S52_bc47__testmultiplegenomes.RAST.CDS.275 or Vibrio_splendidus_S52_bc47__testmultiplegenomes.RAST.CDS.2057 or Vibrio_splendidus_S52_bc47__testmultiplegenomes.RAST.CDS.274)

88. Lysophospholipase L1 2 acylglycerophosphotidate n C16 0 periplasm, EC 3.1.1.5
   H2O + 1-hexadecanoyl-sn-glycerol 3-phosphate ⇌ 2 H+ + Glycerol 3-phosphate + Hexadecanoate (n-C16:0)  (cytosol)
   Genes: Vibrio_splendidus_S52_bc47__testmultiplegenomes.RAST.CDS.4691 or Vibrio_splendidus_S52_bc47__testmultiplegenomes.RAST.CDS.1162

89. glycerol 3 phosphate acyltransferase C18 0, EC 2.3.1.15
   H+ + Glycerol 3-phosphate + Octadecanoyl-ACP (n-C18:0ACP) → ACP + 1-octadecanoyl-sn-glycerol 3-phosphate  (cytosol)
   Genes: Vibrio_splendidus_S52_bc47__testmultiplegenomes.RAST.CDS.1186

90. Lysophospholipase L1 2 acylglycerophosphotidate n C18 0 periplasm, EC 3.1.1.5
   H2O + 1-octadecanoyl-sn-glycerol 3-phosphate ⇌ H+ + Glycerol 3-phosphate + Octadecanoate (n-C18:0)  (cytosol)
   Genes: Vibrio_splendidus_S52_bc47__testmultiplegenomes.RAST.CDS.4691 or Vibrio_splendidus_S52_bc47__testmultiplegenomes.RAST.CDS.1162

91. glycerol 3 phosphate acyltransferase C18 1, EC 2.3.1.15
   2 H+ + Glycerol 3-phosphate + Cis-octadec-11-enoyl-[acyl-carrier protein] (n-C18:1) → ACP + 1-octadec-11-enoyl-sn-glycerol 3-phosphate  (cytosol)
   Genes: Vibrio_splendidus_S52_bc47__testmultiplegenomes.RAST.CDS.1186

92. 1 octadec 7 enoyl sn glycerol 3 phosphate O acyltransferase n C18 1, EC 2.3.1.51
   H+ + 1-octadec-11-enoyl-sn-glycerol 3-phosphate + Cis-octadec-11-enoyl-[acyl-carrier protein] (n-C18:1) → ACP + 1,2-dioctadec-11-enoyl-sn-glycerol 3-phosphate  (cytosol)
   Genes: Vibrio_splendidus_S52_bc47__testmultiplegenomes.RAST.CDS.1430 or Vibrio_splendidus_S52_bc47__testmultiplegenomes.RAST.CDS.410

93. RXN 5741c, EC 6.2.1.20, 6.2.1.47
   ATP + ACP + Octanoate (n-C8:0) → H+ + Diphosphate + AMP + Octanoyl-ACP (n-C8:0ACP)  (cytosol)
   Genes: Vibrio_splendidus_S52_bc47__testmultiplegenomes.RAST.CDS.143

94. diacylglycerol kinase n C18 1, EC 2.7.1.107
   ATP + 1,2-Diacyl-sn-glycerol (dioctadec-11-enoyl, n-C18:1) ⇌ ADP + 1,2-dioctadec-11-enoyl-sn-glycerol 3-phosphate  (cytosol)
   Genes: Vibrio_splendidus_S52_bc47__testmultiplegenomes.RAST.CDS.877 or Vibrio_splendidus_S52_bc47__testmultiplegenomes.RAST.CDS.1187

95. CDP diacylglycerol synthetase n C18 1, EC 2.7.7.41
   CTP + 1,2-dioctadec-11-enoyl-sn-glycerol 3-phosphate → H+ + Diphosphate + CDP-1,2-dioctadec-11-enoylglycerol  (cytosol)
   Genes: Vibrio_splendidus_S52_bc47__testmultiplegenomes.RAST.CDS.1799

96. Phosphatidylglycerol synthase n C18 1, EC 2.7.8.5
   Glycerol 3-phosphate + CDP-1,2-dioctadec-11-enoylglycerol ⇌ CMP + Phosphatidylglycerophosphate (dioctadec-11-enoyl, n-C18:1)  (cytosol)
   Genes: Vibrio_splendidus_S52_bc47__testmultiplegenomes.RAST.CDS.2234

97. phosphatidylglycerol phosphate phosphatase periplasm n C18 1, EC 3.1.3.27
   H2O + Phosphatidylglycerophosphate (dioctadec-11-enoyl, n-C18:1) → H+ + Phosphate + Phosphatidylglycerol (dioctadec-11-enoyl, n-C18:1)  (cytosol)
   Genes: Vibrio_splendidus_S52_bc47__testmultiplegenomes.RAST.CDS.1737 or Vibrio_splendidus_S52_bc47__testmultiplegenomes.RAST.CDS.3979

98. Phosphatidylserine syntase n C18 1, EC 2.7.8.8
   L-Serine + CDP-1,2-dioctadec-11-enoylglycerol → 2 H+ + CMP + Phosphatidylserine (dioctadec-11-enoyl, n-C18:1)  (cytosol)
   Genes: Vibrio_splendidus_S52_bc47__testmultiplegenomes.RAST.CDS.1199

99. Phosphatidylserine decarboxylase n C18 1, EC 4.1.1.65
   2 H+ + Phosphatidylserine (dioctadec-11-enoyl, n-C18:1) → CO2 + Phosphatidylethanolamine (dioctadec-11-enoyl, n-C18:1)  (cytosol)
   Genes: Vibrio_splendidus_S52_bc47__testmultiplegenomes.RAST.CDS.768 or Vibrio_splendidus_S52_bc47__testmultiplegenomes.RAST.CDS.4438

100. Lysophospholipase L1 2 acylglycerophosphotidate n C18 1 periplasm, EC 3.1.1.5
   H2O + 1-octadec-11-enoyl-sn-glycerol 3-phosphate ⇌ 2 H+ + Glycerol 3-phosphate + Octadecenoate (n-C18:1)  (cytosol)
   Genes: Vibrio_splendidus_S52_bc47__testmultiplegenomes.RAST.CDS.4691 or Vibrio_splendidus_S52_bc47__testmultiplegenomes.RAST.CDS.1162

101. glycerol 3 phosphate dehydrogenase menaquinone 8, EC 1.1.99.5
   Glycerol 3-phosphate + Menaquinone 8 → Dihydroxyacetone phosphate + Menaquinol 8  (cytosol)
   Genes: Vibrio_splendidus_S52_bc47__testmultiplegenomes.RAST.CDS.4447

102. Glycerone phosphate phosphohydrolase, EC 3.1.3.1, 3.1.3.2
   H2O + Dihydroxyacetone phosphate → Phosphate + Dihydroxyacetone  (cytosol)
   Genes: Vibrio_splendidus_S52_bc47__testmultiplegenomes.RAST.CDS.3335 or Vibrio_splendidus_S52_bc47__testmultiplegenomes.RAST.CDS.3989 or Vibrio_splendidus_S52_bc47__testmultiplegenomes.RAST.CDS.1965

103. Dimethyl sulfoxide reductase Menaquinol 8
   Menaquinol 8 + Dimethyl sulfoxide ⇌ H2O + Menaquinone 8 + Dimethyl sulfide  (cytosol)
   Genes: Vibrio_splendidus_S52_bc47__testmultiplegenomes.RAST.CDS.2246 or Vibrio_splendidus_S52_bc47__testmultiplegenomes.RAST.CDS.2244 or Vibrio_splendidus_S52_bc47__testmultiplegenomes.RAST.CDS.2245

104. Dimethyl sulfoxide reductase Demethylmenaquinol 8
   2-Demethylmenaquinol 8 + Dimethyl sulfoxide ⇌ H2O + Dimethyl sulfide + 2-Demethylmenaquinone 8  (cytosol)
   Genes: Vibrio_splendidus_S52_bc47__testmultiplegenomes.RAST.CDS.2246 or Vibrio_splendidus_S52_bc47__testmultiplegenomes.RAST.CDS.2244 or Vibrio_splendidus_S52_bc47__testmultiplegenomes.RAST.CDS.2245

105. fumarate reductase, EC 1.3.99.1
   Fumarate + 2-Demethylmenaquinol 8 ⇌ Succinate + 2-Demethylmenaquinone 8  (cytosol)
   Genes: Vibrio_splendidus_S52_bc47__testmultiplegenomes.RAST.CDS.775 and Vibrio_splendidus_S52_bc47__testmultiplegenomes.RAST.CDS.1900 and Vibrio_splendidus_S52_bc47__testmultiplegenomes.RAST.CDS.1901 and Vibrio_splendidus_S52_bc47__testmultiplegenomes.RAST.CDS.776

106. quinone reductase, EC 1.6.5.2, 1.6.5.3
   H+ + NADH + 2-Demethylmenaquinone 8 → NAD+ + 2-Demethylmenaquinol 8  (cytosol)
   Genes: Vibrio_splendidus_S52_bc47__testmultiplegenomes.RAST.CDS.60 or Vibrio_splendidus_S52_bc47__testmultiplegenomes.RAST.CDS.4

107. Trimethylamine N oxide reductase demethylmenaquinol 8
   H+ + 2-Demethylmenaquinol 8 + Trimethylamine N-oxide ⇌ H2O + 2-Demethylmenaquinone 8 + Trimethylamine  (cytosol)
   Genes: Vibrio_splendidus_S52_bc47__testmultiplegenomes.RAST.CDS.2246 or Vibrio_splendidus_S52_bc47__testmultiplegenomes.RAST.CDS.2244 or Vibrio_splendidus_S52_bc47__testmultiplegenomes.RAST.CDS.2245

108. Trimethylamine N oxide reductase menaquinol 8
   H+ + Menaquinol 8 + Trimethylamine N-oxide ⇌ H2O + Menaquinone 8 + Trimethylamine  (cytosol)
   Genes: Vibrio_splendidus_S52_bc47__testmultiplegenomes.RAST.CDS.3076 or Vibrio_splendidus_S52_bc47__testmultiplegenomes.RAST.CDS.3077

109. dihydroorotic acid menaquinone 8, EC 1.3.3.1
   dhor_S + Menaquinone 8 → Orotate + Menaquinol 8  (cytosol)
   Genes: Vibrio_splendidus_S52_bc47__testmultiplegenomes.RAST.CDS.2499

110. fumarate reductase, EC 1.3.99.1
   Fumarate + Menaquinol 8 ⇌ Succinate + Menaquinone 8  (cytosol)
   Genes: Vibrio_splendidus_S52_bc47__testmultiplegenomes.RAST.CDS.776 and Vibrio_splendidus_S52_bc47__testmultiplegenomes.RAST.CDS.1901 and Vibrio_splendidus_S52_bc47__testmultiplegenomes.RAST.CDS.1900 and Vibrio_splendidus_S52_bc47__testmultiplegenomes.RAST.CDS.775

111. L Lactate dehydrogenase menaquinone, EC 1.1.2.3
   L-Lactate + Menaquinone 8 → Pyruvate + Menaquinol 8  (cytosol)
   Genes: Vibrio_splendidus_S52_bc47__testmultiplegenomes.RAST.CDS.4167

112. NADH dehydrogenase menaquinone 8 0 protons, EC 1.6.5.3
   H+ + NADH + Menaquinone 8 → NAD+ + Menaquinol 8  (cytosol)
   Genes: Vibrio_splendidus_S52_bc47__testmultiplegenomes.RAST.CDS.60 or Vibrio_splendidus_S52_bc47__testmultiplegenomes.RAST.CDS.4

113. R02508, EC 2.5.1.48
   H+ + Succinate + L-Cystathionine ⇌ L-Cysteine + O-Succinyl-L-homoserine  (cytosol)
   Genes: Vibrio_splendidus_S52_bc47__testmultiplegenomes.RAST.CDS.1281

114. Gly Cys aminopeptidase, EC 3.4.11.2
   H2O + glycys ⇌ Glycine + L-Cysteine  (cytosol)
   Genes: Vibrio_splendidus_S52_bc47__testmultiplegenomes.RAST.CDS.1793 or Vibrio_splendidus_S52_bc47__testmultiplegenomes.RAST.CDS.1331 or Vibrio_splendidus_S52_bc47__testmultiplegenomes.RAST.CDS.2496 or Vibrio_splendidus_S52_bc47__testmultiplegenomes.RAST.CDS.1443 or Vibrio_splendidus_S52_bc47__testmultiplegenomes.RAST.CDS.1331 or Vibrio_splendidus_S52_bc47__testmultiplegenomes.RAST.CDS.444